Serratia marcescens 1912768R
============================

Carbohydrate-active enzymes of this genome, by CAZy family (locus or protein name [GenBank protein]).
Taxonomy ID: 615
Lineage: cellular organisms; Bacteria; Pseudomonadati; Pseudomonadota; Gammaproteobacteria; Enterobacterales; Yersiniaceae; Serratia
Glycoside Hydrolases (GH) in 46 proteins; GlycosylTransferases (GT) in 46 proteins; Carbohydrate Esterases (CE) in 3 proteins; Auxiliary Activitys (AA) in 1 proteins; Carbohydrate-Binding Modules (CBM) in 11 proteins

GH1
  FEF07_17455 [QLB26938.1]
  FEF07_18840 [QLB27198.1]
  FEF07_09275 [QLB25440.1]
  FEF07_21010 (AscB) [QLB27587.1]
GH2
  FEF07_05445 [QLB24729.1]
  FEF07_11830 (EbgA) [QLB25913.1]
GH3
  FEF07_14770 (BglX) [QLB26452.1]
  FEF07_12120 (NagZ) [QLB25963.1]
  FEF07_10295 [QLB25624.1]
GH4
  FEF07_11615 [QLB25873.1]
  FEF07_23180 [QLB27987.1]
GH8
  FEF07_20895 (BcsZ) [QLB27566.1]
GH13
  FEF07_19160 (TreC) [QLB27254.1]
  FEF07_14675 (AmyA) [QLB26435.1]
  FEF07_21440 [QLB27662.1]
GH18
  FEF07_07850 [QLB25178.1]
  FEF07_20960 [QLB27579.1]
GH18+CBM12
  FEF07_15595 [QLB26605.1]
GH18+CBM5
  FEF07_03555 [QLB24390.1]
GH19
  FEF07_08880 [QLB25368.1]
GH20
  FEF07_19140 [QLB27250.1]
  FEF07_15550 [QLB26596.1]
GH23
  FEF07_10995 [QLB25754.1]
  FEF07_18230 (SltY) [QLB27082.1]
  FEF07_02715 (MltF) [QLB24232.1]
  FEF07_00825 (MltC) [QLB23878.1]
  FEF07_00645 [QLB23848.1]
GH23+CBM50+CBM50
  FEF07_17215 (MltD) [QLB28398.1]
GH24
  FEF07_17325 [QLB26919.1]
  FEF07_00325 [QLB23788.1]
GH31
  FEF07_02960 [QLB24280.1]
GH32
  FEF07_00700 [QLB28236.1]
  FEF07_11275 [QLB25809.1]
GH63
  FEF07_11845 [QLB25916.1]
GH73
  FEF07_06745 (FlgJ) [QLB24969.1]
GH77
  FEF07_22965 (MalQ) [QLB27944.1]
GH102
  FEF07_01930 (MltA) [QLB24083.1]
GH103
  FEF07_03980 (MltB) [QLB24462.1]
  FEF07_07710 [QLB25151.1]
GH123
  FEF07_08700 [QLB25339.1]
GH186
  FEF07_12400 (MdoG) [QLB26017.1]
GHnc
  FEF07_12195 (MltG) [QLB25978.1]
GT1
  FEF07_18070 [QLB28410.1]
GT2
  FEF07_22010 [QLB27767.1]
  FEF07_09720 [QLB25517.1]
  FEF07_07090 [QLB25035.1]
  FEF07_22050 [QLB27775.1]
  FEF07_10885 (ArnC) [QLB25733.1]
  FEF07_03965 [QLB24459.1]
  FEF07_07420 [QLB28301.1]
  FEF07_12395 (MdoH) [QLB26016.1]
  FEF07_07100 [QLB25037.1]
  FEF07_20905 (BcsA) [QLB27568.1]
  FEF07_05110 [QLB24673.1]
GT4
  FEF07_13680 [QLB26254.1]
  FEF07_22030 [QLB27771.1]
  FEF07_13690 [QLB26256.1]
  FEF07_13675 [QLB26253.1]
  FEF07_22060 [QLB27777.1]
  FEF07_13595 [QLB26238.1]
  FEF07_07095 [QLB25036.1]
  FEF07_22025 [QLB27770.1]
  FEF07_13590 [QLB26237.1]
GT4+GT4+GT4
  FEF07_13600 [QLB26239.1]
GT5
  FEF07_22920 (GlgA) [QLB27936.1]
GT9
  FEF07_22065 (RfaC) [QLB27778.1]
  FEF07_22070 (RfaF) [QLB27779.1]
  FEF07_22020 [QLB27769.1]
  FEF07_22035 (RfaQ) [QLB27772.1]
GT19
  FEF07_02105 (LpxB) [QLB24117.1]
GT20
  FEF07_18780 (fragment) [QLB27186.1]
GT26
  FEF07_20785 (RffM) [QLB27544.1]
GT28
  FEF07_17810 (MurG) [QLB27003.1]
GT30
  FEF07_22015 [QLB27768.1]
GT35
  FEF07_22925 [QLB27937.1]
  FEF07_22960 (MalP) [QLB27943.1]
GT51
  FEF07_23075 (MrcA) [QLB27966.1]
  FEF07_24475 (MtgA) [QLB28228.1]
  FEF07_01115 (MrcB) [QLB23933.1]
  FEF07_02005 (PbpC) [QLB24098.1]
GT56
  FEF07_18815 [QLB27193.1]
  FEF07_20795 [QLB27546.1]
GT83
  FEF07_10870 (ArnT) [QLB25731.1]
GT119
  FEF07_17815 (FtsW) [QLB27004.1]
  FEF07_15740 (MrdB) [QLB26627.1]
GT120
  FEF07_20790 (WzyE) [QLB27545.1]
GT121
  FEF07_22055 [QLB27776.1]
GTnc
  FEF07_09715 [QLB25516.1]
CE4+GH153
  FEF07_03960 (PgaB) [QLB24458.1]
CE9
  FEF07_15580 (NagA) [QLB26602.1]
CE11
  FEF07_17780 (LpxC) [QLB26997.1]
AA10
  FEF07_03545 [QLB24388.1]
CBM34+GH13
  FEF07_16560 (MalZ) [QLB26780.1]
CBM48+GH13
  FEF07_22910 (GlgX) [QLB27934.1]
  FEF07_22905 (GlgB) [QLB27933.1]
CBM50
  FEF07_07270 (LysM) [QLB25069.1]
  FEF07_01650 [QLB24034.1]
  FEF07_17500 (NlpD) [QLB26945.1]
  FEF07_07615 (MepM) [QLB25133.1]
CBM50+CBM50
  FEF07_19715 (AmiB) [QLB27357.1]